Pathway: Valine, leucine and isoleucine degradation - Lactococcus lactis subsp. lactis NCDO 2118
KEGG pathway llx00280
Organism: Lactococcus lactis subsp. lactis NCDO 2118 (Prokaryotes > Bacteria > Bacilli > Lactococcus)
Genes are placed on KEGG's reference pathway by orthology. The organism may not use every step.
Class: Metabolism > Amino acid metabolism

Reactions
L-Leucine <=> 4-Methyl-2-oxopentanoate. L-Leucine + 2-Oxoglutarate <=> 4-Methyl-2-oxopentanoate + L-Glutamate (R01090, EC 2.6.1.42). Catalysed by branched-chain amino acid aminotransferase: bcaT (NCDO2118_1317).
Enzyme N6-(dihydrolipoyl)lysine => Enzyme N6-(lipoyl)lysine. Enzyme N6-(dihydrolipoyl)lysine + NAD+ <=> Enzyme N6-(lipoyl)lysine + NADH + H+ (R07618, EC 1.8.1.4). Catalysed by dihydrolipoyl dehydrogenase: pdhD (NCDO2118_0035).
Acetyl-CoA <=> Acetoacetyl-CoA. 2 Acetyl-CoA <=> CoA + Acetoacetyl-CoA (R00238, EC 2.3.1.9). Catalysed by acetyl-CoA C-acetyltransferase: thiL (NCDO2118_1592), fadA (NCDO2118_1890).
Acetyl-CoA + Acetoacetyl-CoA => (S)-3-Hydroxy-3-methylglutaryl-CoA. (S)-3-Hydroxy-3-methylglutaryl-CoA + CoA <=> Acetyl-CoA + H2O + Acetoacetyl-CoA (R01978, EC 2.3.3.10). Catalysed by hydroxymethylglutaryl-CoA synthase: hmcM (NCDO2118_1593).
L-Valine <=> 3-Methyl-2-oxobutanoic acid. L-Valine + 2-Oxoglutarate <=> 3-Methyl-2-oxobutanoic acid + L-Glutamate (R01214, EC 2.6.1.42). Catalysed by branched-chain amino acid aminotransferase: bcaT.
L-Isoleucine <=> (S)-3-Methyl-2-oxopentanoic acid. L-Isoleucine + 2-Oxoglutarate <=> (S)-3-Methyl-2-oxopentanoic acid + L-Glutamate (R02199, EC 2.6.1.42). Catalysed by branched-chain amino acid aminotransferase: bcaT.
